Biosynthesis of unsaturated fatty acids - Bifidobacterium bifidum S17
KEGG pathway bbi01040
Organism: Bifidobacterium bifidum S17 (Prokaryotes > Bacteria > Actinomycetota > Bifidobacterium)
The steps and any description are KEGG's general ones. This genome's genes are matched to them by orthology.
Class: Metabolism > Lipid metabolism

[Reactions]
  Palmitoyl-CoA => Hexadecanoic acid. Palmitoyl-CoA + H2O <=> CoA + Hexadecanoic acid (R01274, EC 3.1.2.2, 3.1.2.20, 3.1.2.-). Catalysed by acyl-CoA thioesterase I: BBIF_1537; acyl-CoA thioesterase II: tesB (BBIF_1383).
